Photosynthesis > photorespiration > glycine decarboxylase complex
Secale cereale, MapMan bin assignment (PLAZA 5.0)

Identifier: 1.3.4
Parent bin: Photosynthesis > photorespiration
Child terms with annotated genes: Photosynthesis > photorespiration > glycine decarboxylase complex > glycine dehydrogenase component P-protein (1); Photosynthesis > photorespiration > glycine decarboxylase complex > aminomethyltransferase component T-protein (1); Photosynthesis > photorespiration > glycine decarboxylase complex > dihydrolipoyl dehydrogenase component L-protein (3); Photosynthesis > photorespiration > glycine decarboxylase complex > lipoamide-containing component H-protein (3)

Photosynthesis > photorespiration > glycine decarboxylase complex > glycine dehydrogenase component P-protein (1):
- GWHGASIY015561

Photosynthesis > photorespiration > glycine decarboxylase complex > aminomethyltransferase component T-protein (1):
GWHGASIY010706

Photosynthesis > photorespiration > glycine decarboxylase complex > dihydrolipoyl dehydrogenase component L-protein (3):
GWHGASIY000717, GWHGASIY001395, GWHGASIY001398

Photosynthesis > photorespiration > glycine decarboxylase complex > lipoamide-containing component H-protein (3):
- GWHGASIY031518
- GWHGASIY033029
- GWHGASIY033195
